Hydrogen sulfide biosynthesis in Methylotuvimicrobium alcaliphilum 20Z

Class: Sulfur metabolism. Proteins placed by automatic annotation (unreviewed entries).

Sub-pathway: sulfite from sulfate
Step 1 of 3: sulfate adenylyltransferase (EC 2.7.7.4). Genes: cysD (MEALZ_2865, G4T0D9), cysNC (MEALZ_2866, G4T0E0)
  sulfate + ATP + H(+) = adenosine 5'-phosphosulfate + diphosphate [RHEA:18133]
Step 2 of 3: adenylyl-sulfate kinase (EC 2.7.1.25). Genes: cysC (MEALZ_2757, G4SZI8)
  adenosine 5'-phosphosulfate + ATP = 3'-phosphoadenylyl sulfate + ADP + H(+) [RHEA:24152]

Sub-pathway: hydrogen sulfide from sulfite (NADPH route)
Step 1 of 1: assimilatory sulfite reductase (NADPH) (EC 1.8.1.2). Genes: cysJ (MEALZ_3805, G4SZ04), cysI (MEALZ_3806, G4SZ05)
  hydrogen sulfide + 3 NADP(+) + 3 H2O = sulfite + 3 NADPH + 4 H(+) [RHEA:13801]
